Protein neddylation in Huiozyma naganishii CBS 8797

Class: Protein modification. Proteins placed by automatic annotation (unreviewed entries).

Other members. Genes: KNAG0H00670 (KNAG_0H00670, J7RP95)
